One subsystem of EMBL GEMs Sinomonas atrocyanea KCTC 3377, a genome-scale metabolic model of Sinomonas atrocyanea KCTC 3377: 18 reactions and 12 genes.
The model file names no subsystems; reactions are grouped by the subsystem or pathway that their identifiers have in BiGG, VMH, KEGG or MetaCyc, so a group may be only a fragment of its pathway.

- Acetyl-CoA + L-Homoserine <=> CoA + O Acetyl L homoserine in the cytosol. Homoserine O trans acetylase (EC 2.3.1.31), encoded by WP_066494882.1 or WP_066502177.1.
- Hydrogen sulfide + O Acetyl L homoserine => Acetate + H+ + L-Homocysteine in the cytosol. O acetylhomoserine  thiol  lyase (EC 2.5.1.49), encoded by WP_066494882.1.
- S-Adenosyl-L-homocysteine + H2O <=> Adenosine + L-Homocysteine in the cytosol. Adenosylhomocysteinase (EC 3.3.1.1), encoded by WP_066496944.1.
- L-Homocysteine + L-Serine => L-Cystathionine + H2O in the cytosol. Cystathionine beta synthase (EC 4.2.1.22), encoded by WP_066502669.1.
- L-Cystathionine + H2O => 2-Oxobutanoate + L-Cysteine + Ammonium in the cytosol. Cystathionine g lyase (EC 4.4.1.1), encoded by WP_066495463.1.
- L-Cysteine + O-Succinyl-L-homoserine => L-Cystathionine + H+ + Succinate in the cytosol. O-succinylhomoserine lyase (L-cysteine) (EC 2.5.1.48), encoded by WP_066494882.1 or WP_066495463.1.
- L-Cystathionine + H2O => L-Homocysteine + Ammonium + Pyruvate in the cytosol. Cystathionine b-lyase (EC 4.4.1.8), encoded by WP_066495463.1 or WP_066497123.1.
- S-Adenosyl-L-methionine + L-Homocysteine => S-Adenosyl-L-homocysteine + H+ + L-Methionine in the cytosol. Homocysteine S-methyltransferase (EC 2.1.1.10), encoded by WP_066498895.1.
- S-Adenosyl-L-methionine + Cytosine <=> S-Adenosyl-L-homocysteine + H+ + 5-Methylcytosine in the cytosol. Cytosine 5 methyltransferase (EC 2.1.1.37), no gene assigned.
- ATP + H2O + L-Methionine => S-Adenosyl-L-methionine + Phosphate + Diphosphate in the cytosol. Methionine adenosyltransferase (EC 2.5.1.6), encoded by WP_066497898.1.
- Hydrogen peroxide + L-Methionine => H2O + L-Methionine Sulfoxide in the cytosol. Methionine oxidation (spontaneous), spontaneous (no gene).
- L-Methionine Sulfoxide + Reduced thioredoxin => H2O + L-Methionine + Oxidized thioredoxin in the cytosol. L-methionine-S-oxide reductase (EC 1.8.4.14), encoded by (WP_066498225.1 and WP_066498385.1) or (WP_066498225.1 and WP_066501726.1).
- Hydrogen peroxide + L-Methionine => H2O + L-methionine-R-sulfoxide in the cytosol. Methionine oxidation 2 (spontaneous), spontaneous (no gene).
- L-methionine-R-sulfoxide + Reduced thioredoxin => H2O + L-Methionine + Oxidized thioredoxin in the cytosol. L-methionine-R-sulfoxide reductase (EC 1.8.4.14), encoded by WP_066497553.1.
- 5-Methyltetrahydrofolate + L-Homocysteine => H+ + L-Methionine + 5,6,7,8-Tetrahydrofolate in the cytosol. Methionine synthase (EC 2.1.1.13), no gene assigned.
- L-Homoserine + Succinyl-CoA => CoA + O-Succinyl-L-homoserine in the cytosol. Homoserine O-succinyltransferase (EC 2.3.1.46), no gene assigned.
- Hydrogen sulfide + O-Succinyl-L-homoserine => H+ + L-Homocysteine + Succinate in the cytosol. O-succinylhomoserine lyase (H2S) (EC 2.5.1.48), encoded by WP_066494882.1 or WP_066495463.1.
- H2O + O-Succinyl-L-homoserine => 2-Oxobutanoate + H+ + Ammonium + Succinate in the cytosol. O succinylhomoserine lyase  elimination   reversible (EC 4.2.99.9), encoded by WP_066495463.1.

Genes: WP_066496944.1, WP_066494882.1, WP_066495463.1, WP_066497123.1, WP_066502669.1, WP_066498895.1, WP_066502177.1, WP_066497898.1, WP_066498225.1, WP_066498385.1, WP_066501726.1, WP_066497553.1

Subsystem: Methionine Metabolism